Organism: Peribacillus deserti. Proteins placed by automatic annotation (unreviewed entries).

Sub-pathway: D-fructose 6-phosphate from N-acetylneuraminate
Step 5 of 5: glucosamine-6-phosphate deaminase (EC 3.5.99.6). Genes: nagB (CUU66_15300, A0A2N5M423), nagB (CUU66_10710, A0A2N5M690)
  alpha-D-glucosamine 6-phosphate + H2O = beta-D-fructose 6-phosphate + NH4(+) [RHEA:12172]

Pathway: N-acetylneuraminate degradation (amino-sugar metabolism) in Peribacillus deserti.
